One carbon pool by folate - Halosimplex litoreum
KEGG pathway hlt00670
Organism: Halosimplex litoreum (Prokaryotes > Archaea > Methanobacteriota > Halosimplex)
The steps and any description are KEGG's general ones. This genome's genes are matched to them by orthology.
Class: Metabolism > Metabolism of cofactors and vitamins

C1-unit interconversion, prokaryotes (module M00140, partly present)
Step 1: Tetrahydrofolate <=> 5,10-Methylenetetrahydrofolate. 5,10-Methylenetetrahydrofolate + Glycine + H2O <=> Tetrahydrofolate + L-Serine (R00945, EC 2.1.2.1). Catalysed by glycine hydroxymethyltransferase: I7X12_17385.
Step 2: 5,10-Methylenetetrahydrofolate <=> 5,10-Methenyltetrahydrofolate. 5,10-Methylenetetrahydrofolate + NADP+ <=> 5,10-Methenyltetrahydrofolate + NADPH (R01220, EC 1.5.1.5). Catalysed by methylenetetrahydrofolate dehydrogenase (NADP+) / methenyltetrahydrofolate cyclohydrolase: folD (I7X12_17735).
Step 3: 5,10-Methenyltetrahydrofolate <=> 10-Formyltetrahydrofolate. 5,10-Methenyltetrahydrofolate + H2O <=> 10-Formyltetrahydrofolate + H+ (R01655, EC 3.5.4.9). Catalysed by methylenetetrahydrofolate dehydrogenase (NADP+) / methenyltetrahydrofolate cyclohydrolase: folD.
Step 4: 10-Formyltetrahydrofolate <=> Tetrahydrofolate. Reaction R00943. No gene is listed for this step.

Further reactions
Tetrahydrofolate <=> 5,10-Methylenetetrahydrofolate. [Protein]-S8-aminomethyldihydrolipoyllysine + Tetrahydrofolate <=> Dihydrolipoylprotein + 5,10-Methylenetetrahydrofolate + Ammonia (R04125, EC 2.1.2.10). Catalysed by glycine cleavage system T protein (aminomethyltransferase): I7X12_14565, gcvT (I7X12_14645).
5,10-Methylenetetrahydrofolate <=> Dihydrofolate. dUMP + 5,10-Methylenetetrahydrofolate <=> Dihydrofolate + dTMP (R02101, EC 2.1.1.45). Catalysed by thymidylate synthase: thyA (I7X12_09285).
Dihydrofolate <=> Tetrahydrofolate. Tetrahydrofolate + NAD+ <=> Dihydrofolate + NADH + H+ (R00936, EC 1.5.1.3). Catalysed by dihydrofolate reductase: I7X12_09290, I7X12_10140.
Dihydrofolate <=> Tetrahydrofolate. Tetrahydrofolate + NADP+ <=> Dihydrofolate + NADPH + H+ (R00939, EC 1.5.1.3). Catalysed by dihydrofolate reductase: I7X12_09290, I7X12_10140.
5,10-Methenyltetrahydrofolate => Folinic acid. Folinic acid <=> 5,10-Methenyltetrahydrofolate + H2O (R02300, EC 2.1.2.10). Catalysed by glycine cleavage system T protein (aminomethyltransferase): I7X12_14565, gcvT.
Folinic acid => 5,10-Methenyltetrahydrofolate. ATP + Folinic acid + H+ <=> ADP + Orthophosphate + 5,10-Methenyltetrahydrofolate (R02301, EC 6.3.3.2). Catalysed by 5-formyltetrahydrofolate cyclo-ligase: I7X12_03815.
5,10-Methenyltetrahydrofolate => Tetrahydrofolate. 5'-Phosphoribosylglycinamide + 5,10-Methenyltetrahydrofolate + H2O <=> 5'-Phosphoribosyl-N-formylglycinamide + Tetrahydrofolate (R04326, EC 2.1.2.2). Catalysed by phosphoribosylglycinamide/phosphoribosylaminoimidazolecarboxamide formyltransferase: purH (I7X12_01830).
10-Formyltetrahydrofolate => Tetrahydrofolate. 10-Formyltetrahydrofolate + H2O <=> Formate + Tetrahydrofolate (R00944, EC 3.5.1.10). Catalysed by formyltetrahydrofolate deformylase: I7X12_07270.
10-Formyltetrahydrofolate <=> Tetrahydrofolate. 10-Formyltetrahydrofolate + 5'-Phosphoribosylglycinamide <=> Tetrahydrofolate + 5'-Phosphoribosyl-N-formylglycinamide (R04325, EC 2.1.2.2). Catalysed by phosphoribosylglycinamide/phosphoribosylaminoimidazolecarboxamide formyltransferase: purH.
10-Formyltetrahydrofolate <=> Tetrahydrofolate. 10-Formyltetrahydrofolate + 1-(5'-Phosphoribosyl)-5-amino-4-imidazolecarboxamide <=> Tetrahydrofolate + 1-(5'-Phosphoribosyl)-5-formamido-4-imidazolecarboxamide (R04560, EC 2.1.2.3). Catalysed by phosphoribosylglycinamide/phosphoribosylaminoimidazolecarboxamide formyltransferase: purH.
Folate => Tetrahydrofolate. Tetrahydrofolate + 2 NAD+ <=> Folate + 2 NADH + 2 H+ (R00937, EC 1.5.1.3). Catalysed by dihydrofolate reductase: I7X12_09290, I7X12_10140.
Folate => Tetrahydrofolate. Tetrahydrofolate + 2 NADP+ <=> Folate + 2 NADPH + 2 H+ (R00940, EC 1.5.1.3). Catalysed by dihydrofolate reductase: I7X12_09290, I7X12_10140.
Folate <=> Dihydrofolate. Dihydrofolate + NAD+ <=> Folate + NADH + H+ (R02235, EC 1.5.1.3). Catalysed by dihydrofolate reductase: I7X12_09290, I7X12_10140.
Folate <=> Dihydrofolate. Dihydrofolate + NADP+ <=> Folate + NADPH + H+ (R02236, EC 1.5.1.3). Catalysed by dihydrofolate reductase: I7X12_09290, I7X12_10140.

Modules complete in this genome
Glycine cleavage system (M00621)
